EMBL GEMs Amycolatopsis xylanica CPCC 202699: Fatty Acid Degradation
Organism: Amycolatopsis xylanica CPCC 202699
3 reactions and 8 genes.
The model file names no subsystems; reactions are grouped by the subsystem or pathway that their identifiers have in BiGG, VMH, KEGG or MetaCyc, so a group may be only a fragment of its pathway.

- Crotonoyl-CoA + H+ + NADH → Butanoyl-CoA + NAD+ in the cytosol. Acyl-CoA dehydrogenase (butanoyl-CoA) (EC 1.3.99.2), encoded by WP_091287998.1 or WP_091288100.1 or WP_091289667.1.
- H+ + Trans-Hex-2-enoyl-CoA + NADH → Hexanoyl-CoA (n-C6:0CoA) + NAD+ in the cytosol. Acyl-CoA dehydrogenase (hexanoyl-CoA) (EC 1.3.1.44), encoded by WP_091287998.1 or WP_091289667.1.
- ATP + CoA + Tetradecanoate (n-C14:0) → AMP + Diphosphate + Tetradecanoyl-CoA (n-C14:0CoA) in the cytosol. Fatty acid  CoA ligase  tetradecanoate, encoded by WP_091288068.1 or WP_091292114.1 or WP_091293001.1 or WP_091294090.1 or WP_091294371.1.